NAD biosynthesis in Thermodesulfovibrio yellowstonii DSM 11347

Genome GCF_000020985.1 (Other_Bacteria); 6 of 9 orthologous groups present.

- NadB, Aspartate oxidase (COG0029; EC 1.4.3.16): THEYE_RS03370 (WP_012545397.1, 525 aa)
  L-aspartate + O2 = iminosuccinate + H2O2
- NadA, Quinolinate synthase (COG0379; EC 2.5.1.72): THEYE_RS02805 (WP_012546803.1, 303 aa)
  iminosuccinate + dihydroxyacetone phosphate = quinolinate + phosphate + 2 H2O + H(+)
- NadC, Nicotinate-nucleotide pyrophosphorylase (COG0157; EC 2.4.2.19): THEYE_RS04380 (WP_012545113.1, 285 aa)
  nicotinate beta-D-ribonucleotide + CO2 + diphosphate = quinolinate + 5-phospho-alpha-D-ribose 1-diphosphate + 2 H(+)
- NadD, Nicotinate mononucleotide adenylyltransferase (COG1057; EC 2.7.7.18): THEYE_RS03920 (WP_028841927.1, 205 aa)
  nicotinate beta-D-ribonucleotide + ATP + H(+) = deamido-NAD(+) + diphosphate
- NadE, NAD+ synthase (COG0171; EC 6.3.1.5): THEYE_RS02225 (WP_012545979.1, 571 aa)
  deamido-NAD(+) + NH4(+) + ATP = AMP + diphosphate + NAD(+) + H(+)
- PncC, Nicotinamide mononucleotide deamidase (COG1546; EC 3.5.1.42): THEYE_RS09860 (WP_012546719.1, 156 aa)
  beta-nicotinamide D-ribonucleotide + H2O = nicotinate beta-D-ribonucleotide + NH4(+)
Not found in this genome: PncB (COG1488), NadR (COG1056), NadR3 (COG3172)
